AMP biosynthesis via de novo pathway in Duganella guangzhouensis

Class: Purine metabolism. Proteins placed by automatic annotation (unreviewed entries).

Sub-pathway: AMP from IMP
Step 1 of 2: adenylosuccinate synthase (EC 6.3.4.4). Genes: purA (GJ699_03980, A0A6I2KXI9)
  IMP + L-aspartate + GTP = N(6)-(1,2-dicarboxyethyl)-AMP + GDP + phosphate + 2 H(+) [RHEA:15753]
Step 2 of 2: adenylosuccinate lyase (EC 4.3.2.2). Genes: purB (GJ699_25820, A0A6I2L6Y5)
  N(6)-(1,2-dicarboxyethyl)-AMP = fumarate + AMP [RHEA:16853]
  (2S)-2-[5-amino-1-(5-phospho-beta-D-ribosyl)imidazole-4-carboxamido]succinate = 5-amino-1-(5-phospho-beta-D-ribosyl)imidazole-4-carboxamide + fumarate [RHEA:23920]
